Organism: Mariniphaga sediminis. Proteins placed by automatic annotation (unreviewed entries).

Sub-pathway: 1-deoxy-D-xylulose 5-phosphate from D-glyceraldehyde 3-phosphate and pyruvate
Step 1 of 1: 1-deoxy-D-xylulose-5-phosphate synthase (EC 2.2.1.7). Genes: dxs (D1164_17780, A0A399CX44)
  D-glyceraldehyde 3-phosphate + pyruvate + H(+) = 1-deoxy-D-xylulose 5-phosphate + CO2 [RHEA:12605]

Pathway: 1-deoxy-D-xylulose 5-phosphate biosynthesis (metabolic intermediate biosynthesis) in Mariniphaga sediminis.
